Pathway: Inositol phosphate metabolism - Oreochromis aureus (blue tilapia)
KEGG pathway oau00562
Organism: Oreochromis aureus (blue tilapia) (Eukaryotes > Animals > Fishes > other Teleostei)
The steps and any description are KEGG's general ones. This genome's genes are matched to them by orthology.
Class: Metabolism > Carbohydrate metabolism

[Inositol phosphate metabolism, PI=> PIP2 => Ins(1,4,5)P3 => Ins(1,3,4,5)P4 (module M00130, complete in this genome)]
1. 1-Phosphatidyl-D-myo-inositol => 1-Phosphatidyl-1D-myo-inositol 4-phosphate. ATP + 1-Phosphatidyl-D-myo-inositol <=> ADP + 1-Phosphatidyl-1D-myo-inositol 4-phosphate (R03361, EC 2.7.1.67). Catalysed by phosphatidylinositol 4-kinase A: pi4kab (116311021), pi4kaa (116313157); phosphatidylinositol 4-kinase type 2: pi4k2a (116315441), pi4k2b (116328578); phosphatidylinositol 4-kinase B: pi4kb (116327670), 116329865.
2. 1-Phosphatidyl-1D-myo-inositol 4-phosphate => 1-Phosphatidyl-D-myo-inositol 4,5-bisphosphate. ATP + 1-Phosphatidyl-1D-myo-inositol 4-phosphate <=> ADP + 1-Phosphatidyl-D-myo-inositol 4,5-bisphosphate (R03469, EC 2.7.1.68). Catalysed by 1-phosphatidylinositol-4-phosphate 5-kinase: 116315688, pip5k1bb (116317468), 116319173, 116319998, pip5k1ba (116324908), pip5k1ca (116327917); phosphatidylinositol-4-phosphate 5-kinase-like protein 1: pip5kl1 (116334144).
3. 1-Phosphatidyl-D-myo-inositol 4,5-bisphosphate => D-myo-Inositol 1,4,5-trisphosphate. 1-Phosphatidyl-D-myo-inositol 4,5-bisphosphate + H2O <=> D-myo-Inositol 1,4,5-trisphosphate + 1,2-Diacyl-sn-glycerol (R03435, EC 3.1.4.11). Catalysed by phosphatidylinositol phospholipase C, gamma-1: 116332045, plcg1 (116334564); phosphatidylinositol phospholipase C, delta: plcd3a (116314379), plcd1a (116314452), plcd4a (116317521), 116326478, 116333763, plcd4b (116334076); phosphatidylinositol phospholipase C, beta: plcb3 (116317873), plcb2 (116322297), 116323555, 116332242, plcb1l (116332300); phosphatidylinositol phospholipase C, gamma-2: plcg2 (116318822); phosphatidylinositol phospholipase C, epsilon: plce1 (116329819); phosphatidylinositol phospholipase C, eta: plch2a (116315125), plch2b (116334172), plch1 (116336374).
4. D-myo-Inositol 1,4,5-trisphosphate => 1D-myo-Inositol 1,3,4,5-tetrakisphosphate. ATP + D-myo-Inositol 1,4,5-trisphosphate <=> ADP + 1D-myo-Inositol 1,3,4,5-tetrakisphosphate (R03433, EC 2.7.1.127). Catalysed by 1D-myo-inositol-triphosphate 3-kinase: itpkcb (116323650), si:ch73-22a13.3 (116327722), itpkb (116332258), itpka (116334845).

[Inositol phosphate metabolism, Ins(1,3,4,5)P4 => Ins(1,3,4)P3 => myo-inositol (module M00131, complete in this genome)]
1. 1D-myo-Inositol 1,3,4,5-tetrakisphosphate => 1D-myo-Inositol 1,3,4-trisphosphate. 1D-myo-Inositol 1,3,4,5-tetrakisphosphate + H2O <=> 1D-myo-Inositol 1,3,4-trisphosphate + Orthophosphate (R03430, EC 3.1.3.56). Catalysed by inositol polyphosphate 5-phosphatase INPP5A: 116318505, inpp5l (116335699); inositol polyphosphate 5-phosphatase INPP5J/K: inpp5ja (116322518), inpp5ka (116323711), inpp5kb (116331453), inpp5jb (116332388).
2. 1D-myo-Inositol 1,3,4-trisphosphate => D-myo-Inositol 3,4-bisphosphate. 1D-myo-Inositol 1,3,4-trisphosphate + H2O <=> D-myo-Inositol 3,4-bisphosphate + Orthophosphate (R03427, EC 3.1.3.57). Catalysed by inositol polyphosphate 1-phosphatase: inpp1 (116329894).
3. D-myo-Inositol 3,4-bisphosphate => 1D-myo-Inositol 3-phosphate. D-myo-Inositol 3,4-bisphosphate + H2O <=> 1D-myo-Inositol 3-phosphate + Orthophosphate (R04372, EC 3.1.3.66). Catalysed by inositol polyphosphate-4-phosphatase: inpp4aa (116316018), 116327533, inpp4b (116330028), 116332929.
4. 1D-myo-Inositol 3-phosphate => myo-Inositol. 1D-myo-Inositol 3-phosphate + H2O <=> myo-Inositol + Orthophosphate (R01187, EC 3.1.3.25). Catalysed by myo-inositol-1(or 4)-monophosphatase: 116323166, impa1 (116324130), 116329632, 116329639.

[Inositol phosphate metabolism, Ins(1,3,4)P3 => phytate (module M00132, complete in this genome)]
1. 1D-myo-Inositol 1,3,4-trisphosphate => 1D-myo-Inositol 1,3,4,6-tetrakisphosphate. ATP + 1D-myo-Inositol 1,3,4-trisphosphate <=> ADP + 1D-myo-Inositol 1,3,4,6-tetrakisphosphate (R03429, EC 2.7.1.159). Catalysed by inositol-1,3,4-trisphosphate 5/6-kinase / inositol-tetrakisphosphate 1-kinase: 116321627, itpk1b (116334744).
2. 1D-myo-Inositol 1,3,4,6-tetrakisphosphate => 1D-myo-Inositol 1,3,4,5,6-pentakisphosphate. ATP + 1D-myo-Inositol 1,3,4,6-tetrakisphosphate <=> ADP + 1D-myo-Inositol 1,3,4,5,6-pentakisphosphate (R03478, EC 2.7.1.140). Catalysed by inositol-polyphosphate multikinase: ipmkb (116320007).
3. 1D-myo-Inositol 1,3,4,5,6-pentakisphosphate => Phytic acid. Phytic acid + ADP <=> 1D-myo-Inositol 1,3,4,5,6-pentakisphosphate + ATP (R05202, EC 2.7.1.158). Catalysed by inositol-pentakisphosphate 2-kinase: ippk (116313721).

[Further reactions]
* 1-Phosphatidyl-D-myo-inositol => Inositol 1-phosphate. 1-Phosphatidyl-D-myo-inositol + H2O <=> Inositol 1-phosphate + 1,2-Diacyl-sn-glycerol (R03332, EC 3.1.4.11, 4.6.1.13). Catalysed by phosphatidylinositol phospholipase C, gamma-1: 116332045, plcg1; 1-phosphatidylinositol phosphodiesterase: si:dkey-266f7.9 (116320040), 116327118; phosphatidylinositol phospholipase C, delta: plcd3a, plcd1a, plcd4a, 116326478, 116333763, plcd4b; phosphatidylinositol phospholipase C, beta: plcb3, plcb2, 116323555, 116332242, plcb1l; phosphatidylinositol phospholipase C, gamma-2: plcg2; phosphatidylinositol phospholipase C, epsilon: plce1; phosphatidylinositol phospholipase C, eta: plch2a, plch2b, plch1.
* Inositol 1-phosphate => myo-Inositol. Inositol 1-phosphate + H2O <=> myo-Inositol + Orthophosphate (R01185, EC 3.1.3.25). Catalysed by myo-inositol-1(or 4)-monophosphatase: 116323166, impa1, 116329632, 116329639.
* 3-Oxopropanoate => Acetyl-CoA. 3-Oxopropanoate + CoA + NAD+ <=> Acetyl-CoA + CO2 + NADH + H+ (R00705, EC 1.2.1.18, 1.2.1.27). Catalysed by malonate-semialdehyde dehydrogenase (acetylating) / methylmalonate-semialdehyde dehydrogenase: 116332260, aldh6a1 (116335851).
* 3-Oxopropanoate => Acetyl-CoA. 3-Oxopropanoate + CoA + NADP+ <=> Acetyl-CoA + CO2 + NADPH + H+ (R00706, EC 1.2.1.18). Catalysed by malonate-semialdehyde dehydrogenase (acetylating) / methylmalonate-semialdehyde dehydrogenase: 116332260, aldh6a1.
* Glycerone phosphate => D-Glyceraldehyde 3-phosphate. D-Glyceraldehyde 3-phosphate <=> Glycerone phosphate (R01015, EC 5.3.1.1). Catalysed by triosephosphate isomerase (TIM): 116311886, 116323807, 116323808.
* myo-Inositol => D-Glucuronate. myo-Inositol + Oxygen <=> D-Glucuronate + H2O (R01184, EC 1.13.99.1). Catalysed by inositol oxygenase: miox (116313522).
* myo-Inositol => 1-Phosphatidyl-D-myo-inositol. CDP-diacylglycerol + myo-Inositol <=> CMP + 1-Phosphatidyl-D-myo-inositol (R01802, EC 2.7.8.11). Catalysed by CDP-diacylglycerol--inositol 3-phosphatidyltransferase: cdipt (116318637).
* 1-Phosphatidyl-D-myo-inositol => 1-Phosphatidyl-1D-myo-inositol 3-phosphate. ATP + 1-Phosphatidyl-D-myo-inositol <=> ADP + 1-Phosphatidyl-1D-myo-inositol 3-phosphate (R03362, EC 2.7.1.137, 2.7.1.154). Catalysed by phosphatidylinositol 3-kinase: pik3c3 (116333579); phosphatidylinositol-4-phosphate 3-kinase: pik3c2a (116313962), pik3c2b (116322116), pik3c2g (116332676).
* 1-Phosphatidyl-1D-myo-inositol 3-phosphate => 1-Phosphatidyl-D-myo-inositol. 1-Phosphatidyl-1D-myo-inositol 3-phosphate + H2O <=> 1-Phosphatidyl-D-myo-inositol + Orthophosphate (R03363, EC 3.1.3.64, 3.1.3.67). Catalysed by myotubularin: mtm1 (116321152); phosphatidylinositol-3,4,5-trisphosphate 3-phosphatase and dual-specificity protein phosphatase PTEN: ptenb (116324422), 116333805.
* Phosphatidylinositol-3,4,5-trisphosphate => 1-Phosphatidyl-D-myo-inositol 4,5-bisphosphate. Phosphatidylinositol-3,4,5-trisphosphate + H2O <=> 1-Phosphatidyl-D-myo-inositol 4,5-bisphosphate + Orthophosphate (R04513, EC 3.1.3.67). Catalysed by phosphatidylinositol-3,4,5-trisphosphate 3-phosphatase and dual-specificity protein phosphatase PTEN: ptenb, 116333805.
* 1-Phosphatidyl-D-myo-inositol 4,5-bisphosphate => 1-Phosphatidyl-1D-myo-inositol 4-phosphate. 1-Phosphatidyl-D-myo-inositol 4,5-bisphosphate + H2O <=> 1-Phosphatidyl-1D-myo-inositol 4-phosphate + Orthophosphate (R04404, EC 3.1.3.36). Catalysed by inositol polyphosphate 5-phosphatase INPP5B/F: ocrl (116317554), inpp5b (116320898); inositol polyphosphate 5-phosphatase INPP5E: inpp5e (116326128); synaptojanin: synj1 (116331400).
* 1-Phosphatidyl-1D-myo-inositol 4-phosphate => 1-Phosphatidyl-1D-myo-inositol 3,4-bisphosphate. ATP + 1-Phosphatidyl-1D-myo-inositol 4-phosphate <=> ADP + 1-Phosphatidyl-1D-myo-inositol 3,4-bisphosphate (R05795, EC 2.7.1.154). Catalysed by phosphatidylinositol-4-phosphate 3-kinase: pik3c2a, pik3c2b, pik3c2g.
* 1-Phosphatidyl-1D-myo-inositol 3,4-bisphosphate => 1-Phosphatidyl-1D-myo-inositol 3-phosphate. 1-Phosphatidyl-1D-myo-inositol 3,4-bisphosphate + H2O <=> 1-Phosphatidyl-1D-myo-inositol 3-phosphate + Orthophosphate (R07299, EC 3.1.3.66). Catalysed by inositol polyphosphate-4-phosphatase: inpp4aa, 116327533, inpp4b, 116332929.
* 1-Phosphatidyl-1D-myo-inositol 3-phosphate => 1-Phosphatidyl-1D-myo-inositol 3,5-bisphosphate. ATP + 1-Phosphatidyl-1D-myo-inositol 3-phosphate <=> ADP + 1-Phosphatidyl-1D-myo-inositol 3,5-bisphosphate (R05802, EC 2.7.1.150). Catalysed by 1-phosphatidylinositol-3-phosphate 5-kinase: pikfyve (116326814).
* 1-Phosphatidyl-1D-myo-inositol 3,5-bisphosphate => 1-Phosphatidyl-1D-myo-inositol 5-phosphate. 1-Phosphatidyl-1D-myo-inositol 3,5-bisphosphate + H2O <=> 1-Phosphatidyl-1D-myo-inositol 5-phosphate + Orthophosphate (R10928, EC 3.1.3.95). Catalysed by myotubularin: mtm1; myotubularin-related protein 1/2: mtmr1a (116321159), mtmr2 (116330244); myotubularin-related protein 3/4: mtmr4 (116316781), mtmr3 (116322668); myotubularin-related protein 6/7/8: mtmr7b (116324739), mtmr6 (116328301), mtmr7a (116329442); myotubularin-related protein 14: mtmr14 (116326301).
* 1-Phosphatidyl-1D-myo-inositol 5-phosphate => 1-Phosphatidyl-D-myo-inositol 4,5-bisphosphate. ATP + 1-Phosphatidyl-1D-myo-inositol 5-phosphate <=> ADP + 1-Phosphatidyl-D-myo-inositol 4,5-bisphosphate (R05803, EC 2.7.1.149). Catalysed by 1-phosphatidylinositol-5-phosphate 4-kinase: 116320246, 116326639, pip4k2aa (116328268), pip4k2ca (116336555).
* 1-Phosphatidyl-D-myo-inositol 4,5-bisphosphate => Phosphatidylinositol-3,4,5-trisphosphate. ATP + 1-Phosphatidyl-D-myo-inositol 4,5-bisphosphate <=> ADP + Phosphatidylinositol-3,4,5-trisphosphate (R04545, EC 2.7.1.153). Catalysed by phosphatidylinositol-4,5-bisphosphate 3-kinase catalytic subunit alpha/beta/delta: pik3cd (116309708), pik3ca (116315474), 116320408, pik3cb (116321621), zgc:158659 (116327817); phosphatidylinositol-4,5-bisphosphate 3-kinase catalytic subunit gamma: si:rp71-17i16.5 (116311608), pik3cg (116330932).
* Phosphatidylinositol-3,4,5-trisphosphate => 1-Phosphatidyl-1D-myo-inositol 3,4-bisphosphate. Phosphatidylinositol-3,4,5-trisphosphate + H2O <=> 1-Phosphatidyl-1D-myo-inositol 3,4-bisphosphate + Orthophosphate (R09827, EC 3.1.3.36, 3.1.3.86). Catalysed by inositol polyphosphate 5-phosphatase INPP5B/F: ocrl, inpp5b; phosphatidylinositol-3,4,5-trisphosphate 5-phosphatase 1: inpp5d (116312979); phosphatidylinositol-3,4,5-trisphosphate 5-phosphatase 2: inppl1b (116322948), inppl1a (116330370); inositol polyphosphate 5-phosphatase INPP5E: inpp5e; synaptojanin: synj1.
* 1-Phosphatidyl-1D-myo-inositol 3,5-bisphosphate => 1-Phosphatidyl-1D-myo-inositol 3-phosphate. 1-Phosphatidyl-1D-myo-inositol 3,5-bisphosphate + H2O <=> 1-Phosphatidyl-1D-myo-inositol 3-phosphate + Orthophosphate (R12124, EC 3.1.3.-). Catalysed by phosphatidylinositol 3,5-bisphosphate 5-phosphatase: fig4a (116310733).
* 1-Phosphatidyl-1D-myo-inositol 4-phosphate => 1-Phosphatidyl-D-myo-inositol. 1-Phosphatidyl-1D-myo-inositol 4-phosphate + H2O <=> 1-Phosphatidyl-D-myo-inositol + Orthophosphate (R11680, EC 3.1.3.-). Catalysed by phosphatidylinositol 4-phosphatase: 116318448, sacm1la (116324358); phosphatidylinositol 4-phosphatase: inpp5f (116318767).
* D-myo-Inositol 1,4,5-trisphosphate => 1D-myo-Inositol 1,4-bisphosphate. D-myo-Inositol 1,4,5-trisphosphate + H2O <=> 1D-myo-Inositol 1,4-bisphosphate + Orthophosphate (R03394, EC 3.1.3.56). Catalysed by inositol polyphosphate 5-phosphatase INPP5A: 116318505, inpp5l; inositol polyphosphate 5-phosphatase INPP5J/K: inpp5ja, inpp5ka, inpp5kb, inpp5jb.
* 1D-myo-Inositol 1,4-bisphosphate => myo-Inositol 4-phosphate. 1D-myo-Inositol 1,4-bisphosphate + H2O <=> myo-Inositol 4-phosphate + Orthophosphate (R03393, EC 3.1.3.57). Catalysed by inositol polyphosphate 1-phosphatase: inpp1.
* myo-Inositol 4-phosphate => myo-Inositol. myo-Inositol 4-phosphate + H2O <=> myo-Inositol + Orthophosphate (R01186, EC 3.1.3.25). Catalysed by myo-inositol-1(or 4)-monophosphatase: 116323166, impa1, 116329632, 116329639.
* D-myo-Inositol 1,4,5-trisphosphate => 1D-myo-Inositol 1,4,5,6-tetrakisphosphate. ATP + D-myo-Inositol 1,4,5-trisphosphate <=> ADP + 1D-myo-Inositol 1,4,5,6-tetrakisphosphate (R05800, EC 2.7.1.151). Catalysed by inositol-polyphosphate multikinase: ipmkb.
* 1D-myo-Inositol 1,4,5,6-tetrakisphosphate => 1D-myo-Inositol 1,3,4,5,6-pentakisphosphate. ATP + 1D-myo-Inositol 1,4,5,6-tetrakisphosphate <=> ADP + 1D-myo-Inositol 1,3,4,5,6-pentakisphosphate (R05801, EC 2.7.1.151). Catalysed by inositol-polyphosphate multikinase: ipmkb.
* 1D-myo-Inositol 1,3,4,5-tetrakisphosphate => D-myo-Inositol 1,4,5-trisphosphate. 1D-myo-Inositol 1,3,4,5-tetrakisphosphate + H2O <=> D-myo-Inositol 1,4,5-trisphosphate + Orthophosphate (R03434, EC 3.1.3.62). Catalysed by multiple inositol-polyphosphate phosphatase / 2,3-bisphosphoglycerate 3-phosphatase: minpp1b (116324417), 116333778, 116333786.
* 1D-myo-Inositol 1,3,4-trisphosphate => 1D-myo-Inositol 1,3,4,5-tetrakisphosphate. ATP + 1D-myo-Inositol 1,3,4-trisphosphate <=> ADP + 1D-myo-Inositol 1,3,4,5-tetrakisphosphate (R03428, EC 2.7.1.159). Catalysed by inositol-1,3,4-trisphosphate 5/6-kinase / inositol-tetrakisphosphate 1-kinase: 116321627, itpk1b.
* Phytic acid => 1-Diphosinositol pentakisphosphate. ATP + Phytic acid <=> ADP + 1-Diphosinositol pentakisphosphate (R05799, EC 2.7.4.24). Catalysed by inositol-hexakisphosphate/diphosphoinositol-pentakisphosphate 1-kinase: ppip5k1b (116313998), 116323947.
* 1-Diphosinositol pentakisphosphate => 1D-myo-Inositol 1,5-bis(diphosphate) 2,3,4,6-tetrakisphosphate. ATP + 1-Diphosinositol pentakisphosphate <=> ADP + 1D-myo-Inositol 1,5-bis(diphosphate) 2,3,4,6-tetrakisphosphate (R10548, EC 2.7.4.21). Catalysed by inositol-hexakisphosphate 5-kinase: 116330171, ip6k2b (116333818), ip6k1 (116334209).
* Phytic acid => 5-PP-InsP5. ATP + Phytic acid <=> ADP + 5-PP-InsP5 (R09087, EC 2.7.4.21). Catalysed by inositol-hexakisphosphate 5-kinase: 116330171, ip6k2b, ip6k1.
* 5-PP-InsP5 => 1D-myo-Inositol 1,5-bis(diphosphate) 2,3,4,6-tetrakisphosphate. ATP + 5-PP-InsP5 <=> ADP + 1D-myo-Inositol 1,5-bis(diphosphate) 2,3,4,6-tetrakisphosphate (R08964, EC 2.7.4.24). Catalysed by inositol-hexakisphosphate/diphosphoinositol-pentakisphosphate 1-kinase: ppip5k1b, 116323947.
* D-myo-Inositol 1,3-bisphosphate => Inositol 1-phosphate. D-myo-Inositol 1,3-bisphosphate + H2O <=> Inositol 1-phosphate + Orthophosphate (R03330, EC 3.1.3.64). Catalysed by myotubularin: mtm1.
* 1D-myo-Inositol 3,4,5,6-tetrakisphosphate <=> 1D-myo-Inositol 1,3,4,5,6-pentakisphosphate. ATP + 1D-myo-Inositol 3,4,5,6-tetrakisphosphate <=> ADP + 1D-myo-Inositol 1,3,4,5,6-pentakisphosphate (R03479, EC 2.7.1.134). Catalysed by inositol-1,3,4-trisphosphate 5/6-kinase / inositol-tetrakisphosphate 1-kinase: 116321627, itpk1b.
* D-Glucose 6-phosphate <=> 1D-myo-Inositol 3-phosphate (R07324, EC 5.5.1.4). Catalysed by myo-inositol-1-phosphate synthase: 116318025.

[Modules complete in this genome]
* Inositol phosphate metabolism, PI=> PIP2 => Ins(1,4,5)P3 => Ins(1,3,4,5)P4 (M00130)
* Inositol phosphate metabolism, Ins(1,3,4,5)P4 => Ins(1,3,4)P3 => myo-inositol (M00131)
* Inositol phosphate metabolism, Ins(1,3,4)P3 => phytate (M00132)
